Solute transport > carrier-mediated transport > CDF superfamily > CaCA family > potassium-dependent sodium:calcium exchanger (NCKX-type)
Ostreococcus lucimarinus, MapMan bin assignment (Mercator4 X4, Ensembl Plants 39)

Identifier: 24.2.9.1.5
Parent bin: Solute transport > carrier-mediated transport > CDF superfamily > CaCA family

Genes assigned to this bin (2):
- OSTLU_1885 (CaCA family transporter: sodium ion/potassium ion/calcium ion)
- OSTLU_2890 (CaCA family transporter: sodium ion/potassium ion/calcium ion)
